Pentose and glucuronate interconversions - Bacillus mojavensis
KEGG pathway bmoj00040
Organism: Bacillus mojavensis (Prokaryotes > Bacteria > Bacilli > Bacillus)
Derived from the reference map by orthology, which does not show that the pathway is active here.
Class: Metabolism > Carbohydrate metabolism

[Galacturonate degradation, bacteria, galacturonate => pyruvate + glyceraldehyde-3P (module M00631, complete in this genome)]
1. D-Galacturonate <=> D-Tagaturonate (R01983, EC 5.3.1.12). Catalysed by glucuronate isomerase: uxaC (HC660_12920).
2. D-Tagaturonate => D-Altronate. D-Altronate + NAD+ <=> D-Tagaturonate + NADH + H+ (R02555, EC 1.1.1.58). Catalysed by tagaturonate reductase: uxaB (HC660_13000).
3. D-Altronate => 2-Dehydro-3-deoxy-D-gluconate. D-Altronate <=> 2-Dehydro-3-deoxy-D-gluconate + H2O (R01540, EC 4.2.1.7). Catalysed by altronate hydrolase: uxaA (HC660_13010).
4. 2-Dehydro-3-deoxy-D-gluconate <=> 2-Dehydro-3-deoxy-6-phospho-D-gluconate. ATP + 2-Dehydro-3-deoxy-D-gluconate <=> ADP + 2-Dehydro-3-deoxy-6-phospho-D-gluconate (R01541, EC 2.7.1.45). Catalysed by 2-dehydro-3-deoxygluconokinase: kdgK (HC660_20900).
5. 2-Dehydro-3-deoxy-6-phospho-D-gluconate <=> Pyruvate + D-Glyceraldehyde 3-phosphate. 2-Dehydro-3-deoxy-6-phospho-D-gluconate <=> D-Glyceraldehyde 3-phosphate + Pyruvate (R05605, EC 4.1.2.14). Catalysed by 2-dehydro-3-deoxyphosphogluconate aldolase / (4S)-4-hydroxy-2-oxoglutarate aldolase: kdgA (HC660_20890).

[Further reactions]
* UDP-glucose <=> UDP-glucuronate. UDP-glucose + H2O + 2 NAD+ <=> UDP-glucuronate + 2 NADH + 2 H+ (R00286, EC 1.1.1.22). Catalysed by UDPglucose 6-dehydrogenase: tuaD (HC660_34430), uglF (HC660_35170).
* Xylitol <=> D-Xylulose. Xylitol + NAD+ <=> D-Xylulose + NADH + H+ (R01896, EC 1.1.1.14). Catalysed by L-iditol 2-dehydrogenase: HC660_06530.
* D-Xylulose <=> D-Xylulose 5-phosphate. ATP + D-Xylulose <=> ADP + D-Xylulose 5-phosphate (R01639, EC 2.7.1.17). Catalysed by xylulokinase: xylB (HC660_19350).
* Digalacturonate => D-Galacturonate. Digalacturonate + H2O <=> 2 D-Galacturonate (R07413, EC 3.2.1.67). Catalysed by galacturan 1,4-alpha-galacturonidase: lplD (HC660_07610).
* D-Glucose 1-phosphate => UDP-glucose. UTP + D-Glucose 1-phosphate <=> Diphosphate + UDP-glucose (R00289, EC 2.7.7.9). Catalysed by UTP--glucose-1-phosphate uridylyltransferase: yngB (HC660_18730), yvzE (HC660_34560).
* D-Glucuronate <=> D-Fructuronate (R01482, EC 5.3.1.12). Catalysed by glucuronate isomerase: uxaC.
* D-Mannonate <=> 2-Dehydro-3-deoxy-D-gluconate. D-Mannonate <=> 2-Dehydro-3-deoxy-D-gluconate + H2O (R05606, EC 4.2.1.8). Catalysed by mannonate dehydratase: uxuA (HC660_12960).
* L-Xylulose <=> L-Xylulose 1-phosphate. ATP + L-Xylulose <=> ADP + L-Xylulose 1-phosphate (R01902, EC 2.7.1.5). Catalysed by rhamnulokinase: rhaB (HC660_30010).
* 2,5-Dioxopentanoate => 2-Oxoglutarate. 2,5-Dioxopentanoate + NAD+ + H2O <=> 2-Oxoglutarate + NADH + H+ (R11768, EC 1.2.1.-). Catalysed by alpha-ketoglutaric semialdehyde dehydrogenase: gucD (HC660_02820).
* D-Xylose <=> D-Xylulose (R01432, EC 5.3.1.5). Catalysed by xylose isomerase: xylA (HC660_19360).
* D-Xylulose <=> D-Lyxose (R01898, EC 5.3.1.15). Catalysed by D-lyxose ketol-isomerase: lyxE (HC660_04630).
* Pectate => 4-(4-Deoxy-alpha-D-gluc-4-enuronosyl)-D-galacturonate. Pectate <=> 4-(4-Deoxy-alpha-D-gluc-4-enuronosyl)-D-galacturonate + Pectate (R02361, EC 4.2.2.2). Catalysed by pectate lyase: pelA (HC660_08000); pectate lyase C: pelC (HC660_33800).
* 5-Dehydro-4-deoxy-D-glucuronate <=> (4S)-4,6-Dihydroxy-2,5-dioxohexanoate (R04383, EC 5.3.1.17). Catalysed by 4-deoxy-L-threo-5-hexosulose-uronate ketol-isomerase: kduI (HC660_20920).
* 2-Dehydro-3-deoxy-D-gluconate <=> (4S)-4,6-Dihydroxy-2,5-dioxohexanoate. 2-Dehydro-3-deoxy-D-gluconate + NAD+ <=> (4S)-4,6-Dihydroxy-2,5-dioxohexanoate + NADH + H+ (R01542, EC 1.1.1.127). Catalysed by 2-dehydro-3-deoxy-D-gluconate 5-dehydrogenase: kduD (HC660_20930).
* D-Ribulose 5-phosphate <=> D-Xylulose 5-phosphate (R01529, EC 5.1.3.1). Catalysed by ribulose-phosphate 3-epimerase: HC660_16440.
* D-Ribitol 5-phosphate <=> D-Ribulose 5-phosphate. D-Ribitol 5-phosphate + NADP+ <=> D-Ribulose 5-phosphate + NADPH + H+ (R01525, EC 1.1.1.405). Catalysed by ribitol-5-phosphate 2-dehydrogenase (NADP+): gutB (HC660_34680).
* D-Ribulose <=> D-Ribulose 5-phosphate. ATP + D-Ribulose <=> ADP + D-Ribulose 5-phosphate (R01526, EC 2.7.1.16). Catalysed by L-ribulokinase: araB (HC660_27560).
* L-Arabinose <=> L-Ribulose (R01761, EC 5.3.1.4). Catalysed by L-arabinose isomerase: araA (HC660_27570).
* L-Ribulose <=> L-Ribulose 5-phosphate. ATP + L-Ribulose <=> ADP + L-Ribulose 5-phosphate (R02439, EC 2.7.1.16). Catalysed by L-ribulokinase: araB.
* L-Ribulose 5-phosphate <=> D-Xylulose 5-phosphate (R05850, EC 5.1.3.4). Catalysed by L-ribulose-5-phosphate 4-epimerase: araD (HC660_27550).
* D-Ribitol 5-phosphate <=> CDP-ribitol. CTP + D-Ribitol 5-phosphate <=> Diphosphate + CDP-ribitol (R02921, EC 2.7.7.40). Catalysed by D-ribitol-5-phosphate cytidylyltransferase: ispD (HC660_34670).

[Modules complete in this genome]
* Galacturonate degradation, bacteria, galacturonate => pyruvate + glyceraldehyde-3P (M00631)
